1-deoxy-D-xylulose 5-phosphate biosynthesis in Pseudidiomarina sediminum

Class: Metabolic intermediate biosynthesis. Proteins placed by automatic annotation (unreviewed entries).

Sub-pathway: 1-deoxy-D-xylulose 5-phosphate from D-glyceraldehyde 3-phosphate and pyruvate
Step 1 of 1: 1-deoxy-D-xylulose-5-phosphate synthase (EC 2.2.1.7). Genes: dxs (CWI80_11495, A0A432Z0X1)
  D-glyceraldehyde 3-phosphate + pyruvate + H(+) = 1-deoxy-D-xylulose 5-phosphate + CO2 [RHEA:12605]
